Organism: Capsicum annuum
Source: MapMan bin assignment (PLAZA 5.0)

Exosome complex (25):
CAN.G1001.5, CAN.G106.16, CAN.G106.8, CAN.G110.1, CAN.G1110.57, CAN.G1238.30, CAN.G128.9, CAN.G1311.4, CAN.G1330.32, CAN.G1394.37, CAN.G1425.23, CAN.G153.18, CAN.G1674.2, CAN.G1740.3, CAN.G1808.7, CAN.G473.4, CAN.G483.9, CAN.G538.2, CAN.G59.23, CAN.G628.78, CAN.G741.13, CAN.G809.7, CAN.G855.48, CAN.G956.9, CAN.G986.49

MRNA deadenylation-dependent decay (24):
CAN.G85.10, CAN.G574.41, CAN.G226.2, CAN.G161.1, CAN.G899.12, CAN.G84.35, CAN.G200.3, CAN.G1319.8, CAN.G131.4, CAN.G65.193, CAN.G694.86, CAN.G919.40, CAN.G126.34, CAN.G623.15, CAN.G614.1, CAN.G78.48, CAN.G755.18, CAN.G2.38, CAN.G186.27, CAN.G397.93, CAN.G265.9, CAN.G662.2, CAN.G184.74, CAN.G394.10

Non-canonical decapping and decay (2):
CAN.G311.9, CAN.G572.25

MapMan bin: RNA processing > RNA surveillance
Identifier: 16.4
Parent bin: RNA processing
Child terms with annotated genes: RNA processing > RNA surveillance > exosome complex (25); RNA processing > RNA surveillance > mRNA deadenylation-dependent decay (24); RNA processing > RNA surveillance > non-canonical RNA decapping and decay (2)
